# Homologous recombination - Lactobacillus crispatus
KEGG pathway lcr03440
Organism: Lactobacillus crispatus (Prokaryotes > Bacteria > Bacilli > Lactobacillus)
Derived from the reference map by orthology, which does not show that the pathway is active here.
Class: Genetic Information Processing > Replication and repair

Homologous recombination (HR) is essential for the accurate repair of DNA double-strand breaks (DSBs), potentially lethal lesions. HR takes place in the late S-G2 phase of the cell cycle and involves the generation of a single-stranded region of DNA, followed by strand invasion, formation of a Holliday junction, DNA synthesis using the intact strand as a template, branch migration and resolution. It is investigated that RecA/Rad51 family proteins play a central role. The breast cancer susceptibility protein Brca2 and the RecQ helicase BLM (Bloom syndrome mutated) are tumor suppressors that maintain genome integrity, at least in part, through HR.

Genes:
* recJ (LCRIS_01261): Single-stranded-DNA-specific exonuclease RecJ [K07462; EC 3.1.-.-]
* ssb (LCRIS_00008): Single-stranded DNA-binding protein [K03111]
* recF (LCRIS_00004): DNA replication and repair protein recF [K03629]
* recO (LCRIS_01200): DNA repair protein recO [K03584]
* recR (LCRIS_00380): Recombination protein recR [K06187]
* recA (LCRIS_00674): Protein recA [K03553]
* polA (LCRIS_01531): DNA polymerase I [K02335; EC 2.7.7.7]
* ruvA (LCRIS_00407): Holliday junction ATP-dependent DNA helicase ruvA [K03550]
* ruvB (LCRIS_00408): Holliday junction ATP-dependent DNA helicase ruvB [K03551; EC 5.6.2.4]
* LCRIS_00172: Transcriptional regulator [K03655; EC 5.6.2.4]
* LCRIS_00562: Transcriptional regulator [K03655; EC 5.6.2.4]
* recG (LCRIS_01318): ATP-dependent DNA helicase RecG [K03655; EC 5.6.2.4]
* recD (LCRIS_00845): Exodeoxyribonuclease V alpha chain [K03581; EC 3.1.11.5]
* dnaE (LCRIS_01006): DNA polymerase III, alpha subunit [K02337; EC 2.7.7.7]
* polC (LCRIS_01277): DNA polymerase III, alpha subunit [K03763; EC 2.7.7.7]
* dnaN (LCRIS_00002): DNA polymerase III, beta subunit [K02338; EC 2.7.7.7]
* dnaX (LCRIS_00376): DNA polymerase III, gamma/tau subunit [K02343; EC 2.7.7.7]
* holA (LCRIS_00860): DNA polymerase III, delta subunit [K02340; EC 2.7.7.7]
* holB (LCRIS_00384): DNA polymerase III, delta subunit [K02341; EC 2.7.7.7]
* dnaQ1 (LCRIS_00715): DNA polymerase III, epsilon subunit related 3'-5' exonuclease [K02342; EC 2.7.7.7]
* dnaQ2 (LCRIS_01675): DNA polymerase III [K02342; EC 2.7.7.7]
* priA (LCRIS_01332): Primosomal protein N' [K04066; EC 5.6.2.4]
